Butanoate metabolism in Amphibacillus xylanus NBRC 15112
Subsystem of EMBL GEMs Amphibacillus xylanus NBRC 15112, a genome-scale metabolic model of Amphibacillus xylanus NBRC 15112. It holds 4 reactions and 3 genes.
The model file names no subsystems; reactions are grouped by the subsystem or pathway that their identifiers have in BiGG, VMH, KEGG or MetaCyc, so a group may be only a fragment of its pathway.

1. R R  butanediol dehydrogenase, EC 1.1.1.4
   NAD+ + R R 2 3 Butanediol ⇌ H+ + NADH + R Acetoin  (cytosol)
   Genes: WP_015009158.1

2. Butyrate kinase, EC 2.7.2.7
   ATP + Butyrate (n-C4:0) → ADP + Butanoyl phosphate  (cytosol)

3. Phosphate butyryltransferase, EC 2.3.1.19
   Butanoyl-CoA + Phosphate ⇌ CoA + Butanoyl phosphate  (cytosol)
   Genes: WP_015010795.1

4. HCO3 equilibration reaction, EC 4.2.1.1
   CO2 + H2O ⇌ H+ + Bicarbonate  (cytosol)
   Genes: WP_015010584.1 (can also be spontaneous)